One subsystem of EMBL GEMs Pseudaminobacter manganicus JH 7, a genome-scale metabolic model of Pseudaminobacter manganicus JH 7: 16 reactions and 22 genes.
The model file names no subsystems; reactions are grouped by the subsystem or pathway that their identifiers have in BiGG, VMH, KEGG or MetaCyc, so a group may be only a fragment of its pathway.

- 2 H+ [cytosol] + 0.5 O2 [cytosol] + Ubiquinol-8 [cytosol] → H2O [cytosol] + Ubiquinone-8 [cytosol] + 2 H+ [periplasm]. Cytochrome oxidase bd (ubiquinol-8: 2 protons) (periplasm), encoded by WP_080919579.1 and WP_080919580.1.
- Glycerol 3-phosphate + Ubiquinone-8 → Dihydroxyacetone phosphate + Ubiquinol-8 in the cytosol. Glycerol-3-phosphate dehydrogenase (ubiquinone-8), encoded by WP_080918886.1.
- Ubiquinone-8 [cytosol] + D-Glucose [periplasm] + H2O [periplasm] → Ubiquinol-8 [cytosol] + D-Gluconate [periplasm] + H+ [periplasm]. Glucose dehydrogenase (ubiquinone-8 as acceptor) (periplasm), encoded by WP_080920512.1.
- L-Lactate + Ubiquinone-8 → Pyruvate + Ubiquinol-8 in the cytosol. L-Lactate dehydrogenase (ubiquinone) (EC 1.1.2.3), encoded by WP_080919959.1 or WP_080921237.1.
- L-Lactate + Menaquinone 8 → Menaquinol 8 + Pyruvate in the cytosol. L-Lactate dehydrogenase (menaquinone) (EC 1.1.2.3), encoded by WP_080919959.1 or WP_080921237.1.
- H+ + Menaquinone 8 + NADH → Menaquinol 8 + NAD+ in the cytosol. NADH dehydrogenase (menaquinone-8 & 0 protons), encoded by WP_080918611.1.
- H+ + NADH + Ubiquinone-8 → NAD+ + Ubiquinol-8 in the cytosol. NADH dehydrogenase (ubiquinone-8 ), encoded by WP_080917696.1.
- H+ + NADPH + Ubiquinone-8 → NADP+ + Ubiquinol-8 in the cytosol. NADPH Quinone Reductase (Ubiquinone-8), encoded by WP_080919476.1.
- H+ + Menaquinone 8 + NADPH → Menaquinol 8 + NADP+ in the cytosol. NADPH Quinone Reductase (Menaquinone-8), encoded by WP_080918611.1.
- NAD+ + NADPH → NADH + NADP+ in the cytosol. NAD transhydrogenase (EC 1.6.1.3), encoded by WP_080920405.1 and WP_080920407.1.
- H+ + NADPH + Ubiquinone → NADP+ + Ubiquinol in the cytosol. QRr, encoded by WP_080919017.1.
- NADH [cytosol] + NADP+ [cytosol] + 2 H+ [extracellular space] → 2 H+ [cytosol] + NAD+ [cytosol] + NADPH [cytosol]. NAD(P) transhydrogenase (EC 1.6.1.1), encoded by WP_080920405.1 and WP_080920407.1.
- NADH [cytosol] + NADP+ [cytosol] + 2 H+ [periplasm] → 2 H+ [cytosol] + NAD+ [cytosol] + NADPH [cytosol]. NAD(P) transhydrogenase (periplasm) (EC 1.6.1.1), encoded by WP_080920405.1 and WP_080920407.1.
- H+ + NADPH + Oxidized thioredoxin → NADP+ + Reduced thioredoxin in the cytosol. Thioredoxin reductase (NADPH) (EC 1.8.1.9), encoded by WP_080918055.1 or WP_080918399.1 or WP_080919040.1 or WP_080919339.1 or WP_080919592.1 or (WP_080918055.1 and WP_080918399.1) or (WP_080918399.1 and WP_080921213.1).
- 2 H+ [cytosol] + 2 Ferricytochrome c [cytosol] + Ubiquinol [cytosol] → 2 H+ [extracellular space] + 2 Ferrocytochrome c C42H53FeN8O6S2 [cytosol] + Ubiquinone [cytosol]. CYO1a, no gene assigned.
- 0.5 O2 + 2 Ferrocytochrome c C42H53FeN8O6S2 → H2O + 2 Ferricytochrome c in the cytosol. CYO1b, encoded by WP_080920279.1 and WP_080920280.1 and WP_080920485.1 and WP_080920825.1.

Genes: WP_080920279.1, WP_080920280.1, WP_080920485.1, WP_080920825.1, WP_080919579.1, WP_080919580.1, WP_080918886.1, WP_080920512.1, WP_080919959.1, WP_080921237.1, WP_080918611.1, WP_080917696.1, WP_080919476.1, WP_080920405.1, WP_080920407.1, WP_080919017.1, WP_080918055.1, WP_080918399.1, WP_080919040.1, WP_080919339.1, WP_080919592.1, WP_080921213.1

Subsystem: Oxidative Phosphorylation